Organism: Pontimonas salivibrio. Proteins placed by automatic annotation (unreviewed entries).

Sub-pathway: (S)-dihydroorotate from bicarbonate
Step 1 of 3: carbamoyl-phosphate synthase (glutamine-hydrolyzing) (EC 6.3.5.5); glutaminase (EC 3.5.1.2). Genes: carA (C3B54_111099, A0A2L2BQX3)
  hydrogencarbonate + L-glutamine + 2 ATP + H2O = carbamoyl phosphate + L-glutamate + 2 ADP + phosphate + 2 H(+) [RHEA:18633]
  L-glutamine + H2O = L-glutamate + NH4(+) [RHEA:15889]
Step 1 of 3: carbamoyl-phosphate synthase (glutamine-hydrolyzing) (EC 6.3.5.5); carbamoyl-phosphate synthase (ammonia) (EC 6.3.4.16). Genes: carB (C3B54_111098, A0A2L2BQW8)
  hydrogencarbonate + L-glutamine + 2 ATP + H2O = carbamoyl phosphate + L-glutamate + 2 ADP + phosphate + 2 H(+) [RHEA:18633]
  hydrogencarbonate + NH4(+) + 2 ATP = carbamoyl phosphate + 2 ADP + phosphate + 2 H(+) [RHEA:18029]
Step 2 of 3: aspartate carbamoyltransferase (EC 2.1.3.2). Genes: pyrB (C3B54_111102, A0A2L2BR08)
  carbamoyl phosphate + L-aspartate = N-carbamoyl-L-aspartate + phosphate + H(+) [RHEA:20013]
Step 3 of 3: dihydroorotase (EC 3.5.2.3). Genes: pyrC (C3B54_111101, A0A2L2BQX7)
  (S)-dihydroorotate + H2O = N-carbamoyl-L-aspartate + H(+) [RHEA:24296]

Sub-pathway: orotate from (S)-dihydroorotate (quinone route)
Step 1 of 1: dihydroorotate dehydrogenase (quinone) (EC 1.3.5.2). Genes: pyrD (C3B54_11994, A0A2L2BQS0)
  (S)-dihydroorotate + a quinone = orotate + a quinol [RHEA:30187]

Sub-pathway: UMP from orotate
Step 1 of 2: orotate phosphoribosyltransferase (EC 2.4.2.10). Genes: pyrE (C3B54_1197, A0A2L2BN64)
  orotidine 5'-phosphate + diphosphate = orotate + 5-phospho-alpha-D-ribose 1-diphosphate [RHEA:10380]
Step 2 of 2: orotidine-5'-phosphate decarboxylase (EC 4.1.1.23). Genes: C3B54_111097 (A0A2L2BR22)
  orotidine 5'-phosphate + H(+) = UMP + CO2 [RHEA:11596]

Pathway: UMP biosynthesis via de novo pathway (pyrimidine metabolism) in Pontimonas salivibrio.
